Menaquinone biosynthesis in Roseburia hominis A2-183

Genome GCF_000225345.1 (Clostridia); 4 of 12 orthologous groups present.

- MenH, 2-succinyl-6-hydroxy-2,4-cyclohexadiene-1-carboxylate synthase (COG0596; EC 4.2.99.20): RHOM_RS03990 (WP_014078980.1, 276 aa), RHOM_RS16370 (WP_143761763.1, 322 aa)
- MenE/FadK, O-succinylbenzoic acid-CoA ligase (COG0318; EC 6.2.1.26): RHOM_RS00915 (WP_014078399.1, 505 aa), RHOM_RS09325 (WP_014080056.1, 515 aa)
- FadM, 1,4-dihydroxy-2-naphthoyl-CoA hydrolase (COG0824; EC 3.1.2.28): RHOM_RS09740 (WP_014080140.1, 154 aa)
- MtnN, Futalosine hydrolase (COG0775; EC 3.2.2.26): RHOM_RS04920 (WP_014079164.1, 259 aa)
Not found in this genome: MenF (COG1169), MenD (COG1165), MenC (COG1441), MenB (COG0447), MenA (COG1575), MqnA (COG1427), Add (COG1816), MqnD (COG2107)
